# Fatty acid degradation - Mollisia scopiformis
KEGG pathway psco00071
Organism: Mollisia scopiformis (Eukaryotes > Fungi > Ascomycetes > Leotiomycetes)
Derived from the reference map by orthology, which does not show that the pathway is active here.
Class: Metabolism > Lipid metabolism

[beta-Oxidation (module M00087, complete in this genome)]
1) Palmitoyl-CoA => trans-Hexadec-2-enoyl-CoA. Palmitoyl-CoA + FAD <=> trans-Hexadec-2-enoyl-CoA + FADH2 (R01279, EC 1.3.3.6, 1.3.8.7). Catalysed by acyl-CoA oxidase: LY89DRAFT_612522, LY89DRAFT_615094; acyl-CoA dehydrogenase: LY89DRAFT_684813, LY89DRAFT_779825.
2) trans-Hexadec-2-enoyl-CoA <=> (S)-3-Hydroxyhexadecanoyl-CoA. (S)-3-Hydroxyhexadecanoyl-CoA <=> trans-Hexadec-2-enoyl-CoA + H2O (R04738, EC 4.2.1.17). Catalysed by enoyl-CoA hydratase: LY89DRAFT_705721.
3) (S)-3-Hydroxyhexadecanoyl-CoA <=> 3-Oxopalmitoyl-CoA. (S)-3-Hydroxyhexadecanoyl-CoA + NAD+ <=> 3-Oxopalmitoyl-CoA + NADH + H+ (R04737, EC 1.1.1.35). Catalysed by 3-hydroxyacyl-CoA dehydrogenase: LY89DRAFT_730720.
4) 3-Oxopalmitoyl-CoA <=> Tetradecanoyl-CoA + Acetyl-CoA. Tetradecanoyl-CoA + Acetyl-CoA <=> CoA + 3-Oxopalmitoyl-CoA (R03991, EC 2.3.1.16). Catalysed by acetyl-CoA acyltransferase 1: LY89DRAFT_590713, LY89DRAFT_617946, LY89DRAFT_657826, LY89DRAFT_778190, LY89DRAFT_780085.
5) Tetradecanoyl-CoA => trans-Tetradec-2-enoyl-CoA. Tetradecanoyl-CoA + FAD <=> trans-Tetradec-2-enoyl-CoA + FADH2 (R03990, EC 1.3.3.6, 1.3.8.7). Catalysed by acyl-CoA oxidase: LY89DRAFT_612522, LY89DRAFT_615094; acyl-CoA dehydrogenase: LY89DRAFT_684813, LY89DRAFT_779825.
6) trans-Tetradec-2-enoyl-CoA <=> (S)-3-Hydroxytetradecanoyl-CoA. (S)-3-Hydroxytetradecanoyl-CoA <=> trans-Tetradec-2-enoyl-CoA + H2O (R04740, EC 4.2.1.17). Catalysed by enoyl-CoA hydratase: LY89DRAFT_705721.
7) (S)-3-Hydroxytetradecanoyl-CoA <=> 3-Oxotetradecanoyl-CoA. (S)-3-Hydroxytetradecanoyl-CoA + NAD+ <=> 3-Oxotetradecanoyl-CoA + NADH (R04739, EC 1.1.1.35). Catalysed by 3-hydroxyacyl-CoA dehydrogenase: LY89DRAFT_730720.
8) 3-Oxotetradecanoyl-CoA <=> Lauroyl-CoA + Acetyl-CoA. Lauroyl-CoA + Acetyl-CoA <=> CoA + 3-Oxotetradecanoyl-CoA (R03858, EC 2.3.1.16). Catalysed by acetyl-CoA acyltransferase 1: LY89DRAFT_590713, LY89DRAFT_617946, LY89DRAFT_657826, LY89DRAFT_778190, LY89DRAFT_780085.
9) Lauroyl-CoA => 2-trans-Dodecenoyl-CoA. Lauroyl-CoA + FAD <=> 2-trans-Dodecenoyl-CoA + FADH2 (R03857, EC 1.3.3.6, 1.3.8.7). Catalysed by acyl-CoA oxidase: LY89DRAFT_612522, LY89DRAFT_615094; acyl-CoA dehydrogenase: LY89DRAFT_684813, LY89DRAFT_779825.
10) 2-trans-Dodecenoyl-CoA <=> (S)-3-Hydroxydodecanoyl-CoA. (S)-3-Hydroxydodecanoyl-CoA <=> 2-trans-Dodecenoyl-CoA + H2O (R04170, EC 4.2.1.17). Catalysed by enoyl-CoA hydratase: LY89DRAFT_705721.
11) (S)-3-Hydroxydodecanoyl-CoA <=> 3-Oxododecanoyl-CoA. (S)-3-Hydroxydodecanoyl-CoA + NAD+ <=> 3-Oxododecanoyl-CoA + NADH + H+ (R04741, EC 1.1.1.35). Catalysed by 3-hydroxyacyl-CoA dehydrogenase: LY89DRAFT_730720.
12) 3-Oxododecanoyl-CoA <=> Decanoyl-CoA + Acetyl-CoA. Decanoyl-CoA + Acetyl-CoA <=> CoA + 3-Oxododecanoyl-CoA (R04742, EC 2.3.1.16). Catalysed by acetyl-CoA acyltransferase 1: LY89DRAFT_590713, LY89DRAFT_617946, LY89DRAFT_657826, LY89DRAFT_778190, LY89DRAFT_780085.
13) Decanoyl-CoA => trans-Dec-2-enoyl-CoA. Decanoyl-CoA + FAD <=> trans-Dec-2-enoyl-CoA + FADH2 (R04754, EC 1.3.3.6, 1.3.8.7). Catalysed by acyl-CoA oxidase: LY89DRAFT_612522, LY89DRAFT_615094; acyl-CoA dehydrogenase: LY89DRAFT_684813, LY89DRAFT_779825.
14) trans-Dec-2-enoyl-CoA <=> (S)-Hydroxydecanoyl-CoA. (S)-Hydroxydecanoyl-CoA <=> trans-Dec-2-enoyl-CoA + H2O (R04744, EC 4.2.1.17). Catalysed by enoyl-CoA hydratase: LY89DRAFT_705721.
15) (S)-Hydroxydecanoyl-CoA <=> 3-Oxodecanoyl-CoA. (S)-Hydroxydecanoyl-CoA + NAD+ <=> 3-Oxodecanoyl-CoA + NADH + H+ (R04743, EC 1.1.1.35). Catalysed by 3-hydroxyacyl-CoA dehydrogenase: LY89DRAFT_730720.
16) 3-Oxodecanoyl-CoA <=> Octanoyl-CoA + Acetyl-CoA. Octanoyl-CoA + Acetyl-CoA <=> CoA + 3-Oxodecanoyl-CoA (R03778, EC 2.3.1.16). Catalysed by acetyl-CoA acyltransferase 1: LY89DRAFT_590713, LY89DRAFT_617946, LY89DRAFT_657826, LY89DRAFT_778190, LY89DRAFT_780085.
17) Octanoyl-CoA => trans-Oct-2-enoyl-CoA. Octanoyl-CoA + FAD <=> trans-Oct-2-enoyl-CoA + FADH2 (R03777, EC 1.3.3.6, 1.3.8.7). Catalysed by acyl-CoA oxidase: LY89DRAFT_612522, LY89DRAFT_615094; acyl-CoA dehydrogenase: LY89DRAFT_684813, LY89DRAFT_779825.
18) trans-Oct-2-enoyl-CoA <=> (S)-3-Hydroxyoctanoyl-CoA. (S)-3-Hydroxyoctanoyl-CoA <=> trans-Oct-2-enoyl-CoA + H2O (R04746, EC 4.2.1.17). Catalysed by enoyl-CoA hydratase: LY89DRAFT_705721.
19) (S)-3-Hydroxyoctanoyl-CoA <=> 3-Oxooctanoyl-CoA. (S)-3-Hydroxyoctanoyl-CoA + NAD+ <=> 3-Oxooctanoyl-CoA + NADH + H+ (R04745, EC 1.1.1.35). Catalysed by 3-hydroxyacyl-CoA dehydrogenase: LY89DRAFT_730720.
20) 3-Oxooctanoyl-CoA <=> Hexanoyl-CoA + Acetyl-CoA. Hexanoyl-CoA + Acetyl-CoA <=> CoA + 3-Oxooctanoyl-CoA (R04747, EC 2.3.1.16). Catalysed by acetyl-CoA acyltransferase 1: LY89DRAFT_590713, LY89DRAFT_617946, LY89DRAFT_657826, LY89DRAFT_778190, LY89DRAFT_780085.
21) Hexanoyl-CoA => trans-Hex-2-enoyl-CoA. Hexanoyl-CoA + FAD <=> trans-Hex-2-enoyl-CoA + FADH2 (R04751, EC 1.3.3.6, 1.3.8.5, 1.3.8.7). Catalysed by acyl-CoA oxidase: LY89DRAFT_612522, LY89DRAFT_615094; acyl-CoA dehydrogenase: LY89DRAFT_684813, LY89DRAFT_779825; short-chain 2-methylacyl-CoA dehydrogenase: LY89DRAFT_685177.
22) trans-Hex-2-enoyl-CoA <=> (S)-Hydroxyhexanoyl-CoA. (S)-Hydroxyhexanoyl-CoA <=> trans-Hex-2-enoyl-CoA + H2O (R04749, EC 4.2.1.17). Catalysed by enoyl-CoA hydratase: LY89DRAFT_705721.
23) (S)-Hydroxyhexanoyl-CoA <=> 3-Oxohexanoyl-CoA. (S)-Hydroxyhexanoyl-CoA + NAD+ <=> 3-Oxohexanoyl-CoA + NADH + H+ (R04748, EC 1.1.1.35). Catalysed by 3-hydroxyacyl-CoA dehydrogenase: LY89DRAFT_730720.
24) 3-Oxohexanoyl-CoA <=> Butanoyl-CoA + Acetyl-CoA. Acetyl-CoA + Butanoyl-CoA <=> CoA + 3-Oxohexanoyl-CoA (R01177, EC 2.3.1.16, 2.3.1.9). Catalysed by acetyl-CoA C-acetyltransferase: LY89DRAFT_707489, LY89DRAFT_713025; acetyl-CoA acyltransferase 1: LY89DRAFT_590713, LY89DRAFT_617946, LY89DRAFT_657826, LY89DRAFT_778190, LY89DRAFT_780085.
25) Butanoyl-CoA => Crotonoyl-CoA. Butanoyl-CoA + FAD <=> FADH2 + Crotonoyl-CoA (R01175, EC 1.3.3.6, 1.3.8.7). Catalysed by acyl-CoA oxidase: LY89DRAFT_612522, LY89DRAFT_615094; acyl-CoA dehydrogenase: LY89DRAFT_684813, LY89DRAFT_779825; short-chain 2-methylacyl-CoA dehydrogenase: LY89DRAFT_685177.
26) Crotonoyl-CoA <=> (S)-3-Hydroxybutanoyl-CoA. (S)-3-Hydroxybutanoyl-CoA <=> Crotonoyl-CoA + H2O (R03026, EC 4.2.1.17). Catalysed by enoyl-CoA hydratase: LY89DRAFT_705721.
27) (S)-3-Hydroxybutanoyl-CoA <=> Acetoacetyl-CoA. (S)-3-Hydroxybutanoyl-CoA + NAD+ <=> Acetoacetyl-CoA + NADH + H+ (R01975, EC 1.1.1.35). Catalysed by 3-hydroxyacyl-CoA dehydrogenase: LY89DRAFT_730720.
28) Acetoacetyl-CoA <=> Acetyl-CoA. 2 Acetyl-CoA <=> CoA + Acetoacetyl-CoA (R00238, EC 2.3.1.16, 2.3.1.9). Catalysed by acetyl-CoA C-acetyltransferase: LY89DRAFT_707489, LY89DRAFT_713025; acetyl-CoA acyltransferase 1: LY89DRAFT_590713, LY89DRAFT_617946, LY89DRAFT_657826, LY89DRAFT_778190, LY89DRAFT_780085.

[Further reactions]
* Hexadecanoic acid <=> Palmitoyl-CoA. ATP + Hexadecanoic acid + CoA <=> AMP + Palmitoyl-CoA + Diphosphate (R01280, EC 6.2.1.3). Catalysed by long-chain-fatty-acid---CoA ligase: LY89DRAFT_585852, LY89DRAFT_629074, LY89DRAFT_740083.
* Glutaryl-CoA => Crotonoyl-CoA. Glutaryl-CoA + FAD <=> FADH2 + Crotonoyl-CoA + CO2 (R02487, EC 1.3.8.6). Catalysed by glutaryl-CoA dehydrogenase: LY89DRAFT_620191.
* cis,cis-3,6-Dodecadienoyl-CoA <=> trans,cis-Lauro-2,6-dienoyl-CoA (R04756, EC 5.3.3.8). Catalysed by Delta3-Delta2-enoyl-CoA isomerase: LY89DRAFT_682864, LY89DRAFT_699661.
* Primary alcohol <=> Aldehyde. Primary alcohol + NAD+ <=> Aldehyde + NADH + H+ (R00623, EC 1.1.1.1). Catalysed by S-(hydroxymethyl)glutathione dehydrogenase / alcohol dehydrogenase: LY89DRAFT_684316; alcohol dehydrogenase, propanol-preferring: LY89DRAFT_501835, LY89DRAFT_594936, LY89DRAFT_611685, LY89DRAFT_636274, LY89DRAFT_680480, LY89DRAFT_687066, LY89DRAFT_693026, LY89DRAFT_699606, LY89DRAFT_701993, LY89DRAFT_765982.
* Aldehyde <=> Fatty acid. Aldehyde + NAD+ + H2O <=> Fatty acid + NADH + H+ (R00631, EC 1.2.1.3). Catalysed by aldehyde dehydrogenase (NAD+): LY89DRAFT_161533, LY89DRAFT_585609, LY89DRAFT_682744, LY89DRAFT_708059, LY89DRAFT_711660.
* Fatty acid => alpha-Hydroxy fatty acid. [Reduced NADPH---hemoprotein reductase] + Fatty acid + Oxygen <=> alpha-Hydroxy fatty acid + [Oxidized NADPH---hemoprotein reductase] + H2O (R04121, EC 1.14.14.1). Catalysed by cytochrome P450 / NADPH-cytochrome P450 reductase: LY89DRAFT_647959, LY89DRAFT_688280.

[Modules complete in this genome]
* beta-Oxidation, acyl-CoA synthesis (M00086)
* beta-Oxidation (M00087)
